Pathway: Histidine metabolism - Pseudalkalibacillus nanhaiensis
KEGG pathway pnh00340
Organism: Pseudalkalibacillus nanhaiensis (Prokaryotes > Bacteria > Bacilli > Pseudalkalibacillus)
Projected from a reference pathway through KEGG orthologs, so not all of it need apply to this organism.
Only part of this genome's gene assignments is listed here.
Class: Metabolism > Amino acid metabolism

Histidine biosynthesis, PRPP => histidine (module M00026, complete in this genome)
Step 1: 5-Phospho-alpha-D-ribose 1-diphosphate <=> 1-(5-Phospho-D-ribosyl)-ATP. 1-(5-Phospho-D-ribosyl)-ATP + Diphosphate <=> ATP + 5-Phospho-alpha-D-ribose 1-diphosphate (R01071, EC 2.4.2.17). Catalysed by ATP phosphoribosyltransferase: hisG (V1497_16365); ATP phosphoribosyltransferase regulatory subunit: V1497_16370.
Step 2: 1-(5-Phospho-D-ribosyl)-ATP => Phosphoribosyl-AMP. 1-(5-Phospho-D-ribosyl)-ATP + H2O <=> Phosphoribosyl-AMP + Diphosphate (R04035, EC 3.6.1.31). Catalysed by phosphoribosyl-AMP cyclohydrolase / phosphoribosyl-ATP pyrophosphohydrolase: hisIE (V1497_16335).
Step 3: Phosphoribosyl-AMP => 5-(5-Phospho-D-ribosylaminoformimino)-1-(5-phosphoribosyl)-imidazole-4-carboxamide. Phosphoribosyl-AMP + H2O <=> 5-(5-Phospho-D-ribosylaminoformimino)-1-(5-phosphoribosyl)-imidazole-4-carboxamide (R04037, EC 3.5.4.19). Catalysed by phosphoribosyl-AMP cyclohydrolase / phosphoribosyl-ATP pyrophosphohydrolase: hisIE.
Step 4: 5-(5-Phospho-D-ribosylaminoformimino)-1-(5-phosphoribosyl)-imidazole-4-carboxamide => N-(5'-Phospho-D-1'-ribulosylformimino)-5-amino-1-(5''-phospho-D-ribosyl)-4-imidazolecarboxamide. Reaction R04640.
Step 5: N-(5'-Phospho-D-1'-ribulosylformimino)-5-amino-1-(5''-phospho-D-ribosyl)-4-imidazolecarboxamide => D-erythro-1-(Imidazol-4-yl)glycerol 3-phosphate. N-(5'-Phospho-D-1'-ribulosylformimino)-5-amino-1-(5''-phospho-D-ribosyl)-4-imidazolecarboxamide + L-Glutamine <=> D-erythro-1-(Imidazol-4-yl)glycerol 3-phosphate + 1-(5'-Phosphoribosyl)-5-amino-4-imidazolecarboxamide + L-Glutamate (R04558, EC 4.3.2.10). Catalysed by imidazole glycerol-phosphate synthase subunit HisF: hisF (V1497_16340); imidazole glycerol-phosphate synthase subunit HisH: hisH (V1497_16350).
Step 6: D-erythro-1-(Imidazol-4-yl)glycerol 3-phosphate => 3-(Imidazol-4-yl)-2-oxopropyl phosphate. Reaction R03457.
Step 7: 3-(Imidazol-4-yl)-2-oxopropyl phosphate <=> L-Histidinol phosphate. L-Histidinol phosphate + 2-Oxoglutarate <=> 3-(Imidazol-4-yl)-2-oxopropyl phosphate + L-Glutamate (R03243, EC 2.6.1.9). Catalysed by histidinol-phosphate aminotransferase: hisC (V1497_00100), hisC (V1497_10810).
Step 8: L-Histidinol phosphate => L-Histidinol. L-Histidinol phosphate + H2O <=> L-Histidinol + Orthophosphate (R03013, EC 3.1.3.15). Catalysed by histidinol-phosphatase (PHP family): V1497_11055.
Step 9: L-Histidinol => L-Histidinal. L-Histidinol + NAD+ <=> L-Histidinal + NADH + H+ (R03012, EC 1.1.1.23). Catalysed by histidinol dehydrogenase: hisD (V1497_16360).
Step 10: L-Histidinal => L-Histidine. L-Histidinal + H2O + NAD+ <=> L-Histidine + NADH + H+ (R01163, EC 1.1.1.23). Catalysed by histidinol dehydrogenase: hisD.

Histidine degradation, histidine => N-formiminoglutamate => glutamate (module M00045, complete in this genome)
Step 1: L-Histidine => Urocanate. L-Histidine <=> Urocanate + Ammonia (R01168, EC 4.3.1.3). Catalysed by histidine ammonia-lyase: hutH (V1497_04135).
Step 2: Urocanate => 4-Imidazolone-5-propanoate. 4-Imidazolone-5-propanoate <=> Urocanate + H2O (R02914, EC 4.2.1.49). Catalysed by urocanate hydratase: hutU (V1497_04140).
Step 3: 4-Imidazolone-5-propanoate => N-Formimino-L-glutamate. 4-Imidazolone-5-propanoate + H2O <=> N-Formimino-L-glutamate (R02288, EC 3.5.2.7). Catalysed by imidazolonepropionase: hutI (V1497_04145).
Step 4: N-Formimino-L-glutamate => N-Formyl-L-glutamate. Reaction R02286.
Step 5: N-Formyl-L-glutamate => L-Glutamate. Reaction R00525.
- Alternative to steps 4-5: N-Formimino-L-glutamate => L-Glutamate. N-Formimino-L-glutamate + H2O <=> L-Glutamate + Formamide (R02285, EC 3.5.3.8). Catalysed by formiminoglutamase: hutG (V1497_04150).

Further reactions
- Imidazole-4-acetaldehyde => Imidazole-4-acetate. Imidazole-4-acetaldehyde + NAD+ + H2O <=> Imidazole-4-acetate + NADH + H+ (R04065, EC 1.2.1.3). Catalysed by aldehyde dehydrogenase (NAD+): V1497_15625.

Modules complete in this genome
- Histidine biosynthesis, PRPP => histidine (M00026)
- Histidine degradation, histidine => N-formiminoglutamate => glutamate (M00045)
